MLOC_61071 targets
Hordeum vulgare, PlantRegMap

Method: promoter motif matches that lie in conserved elements or pass the FunTFBS conservation filter

Targets with a functional binding site (FunTFBS) (9):
MLOC_15070, MLOC_28718, MLOC_46212, MLOC_54154, MLOC_59413, MLOC_65891, MLOC_70149, MLOC_72802, MLOC_74069

Targets with a motif in a conserved element (28):
MLOC_37263, MLOC_10147, MLOC_63615, MLOC_51960, EPlHVUG00000010005, MLOC_63008, EPlHVUG00000010001, EPlHVUG00000010011, MLOC_5375, MLOC_77698, MLOC_22570, MLOC_57716, MLOC_68988, EPlHVUG00000010006, MLOC_20566, MLOC_58706, MLOC_16676, MLOC_67948, MLOC_74287, MLOC_37289, MLOC_61576, MLOC_13014, MLOC_63259, MLOC_64898, EPlHVUG00000010041,
MLOC_81665, MLOC_63852, MLOC_34746
